EMBL GEMs Gallibacterium anatis UMN179: Glycerophospholipid metabolism
Organism: Gallibacterium anatis UMN179
158 reactions and 18 genes.
The model file names no subsystems; reactions are grouped by the subsystem or pathway that their identifiers have in BiGG, VMH, KEGG or MetaCyc, so a group may be only a fragment of its pathway.

reaction | equation | compartment | EC | gene rule | PMID
ACPPAT120: Acyl-(acyl carrier protein):phosphate acyltransferase (C12:0) | Dodecanoyl-ACP (n-C12:0ACP) + H+ + Phosphate -> Acyl carrier protein + Dodecanoly-phosphate (n-C12:0) | cytosol | - | WP_013745785.1 and WP_013745789.1 | -
APG3PAT120: Acyl-phosphate:glycerol-3-phosphate acyltransferase (C12:0) | Dodecanoly-phosphate (n-C12:0) + Glycerol 3-phosphate -> 1-dodecanoyl-sn-glycerol 3-phosphate + H+ + Phosphate | cytosol | - | WP_013747078.1 | -
AGPAT120: 1-tetradecanoyl-sn-glycerol 3-phosphate O-acyltransferase (n-C12:0) | 1-dodecanoyl-sn-glycerol 3-phosphate + Dodecanoyl-ACP (n-C12:0ACP) -> Acyl carrier protein + 1,2-didodecanoyl-sn-glycerol 3-phosphate | cytosol | 2.3.1.51 | WP_013745431.1 | -
DASYN120: CDP-diacylglycerol synthetase (n-C12:0) | CTP + H+ + 1,2-didodecanoyl-sn-glycerol 3-phosphate -> CDP-1,2-didodecanoylglycerol + Diphosphate | cytosol | 2.7.7.41 | WP_013746655.1 | -
PGSA120: Phosphatidylglycerol synthase (n-C12:0) | CDP-1,2-didodecanoylglycerol + Glycerol 3-phosphate -> CMP + H+ + Phosphatidylglycerophosphate (didodecanoyl, n-C12:0) | cytosol | 2.7.8.5 | WP_013745478.1 | -
PGPP120: Phosphatidylglycerol phosphate phosphatase (n-C14:0) | H2O + Phosphatidylglycerophosphate (didodecanoyl, n-C12:0) -> Phosphatidylglycerol (didodecanoyl, n-C12:0) + Phosphate | cytosol | 3.1.3.27 | WP_043885307.1 | -
PSSA120: Phosphatidylserine syntase (n-C12:0) | CDP-1,2-didodecanoylglycerol + L-Serine -> CMP + H+ + Phosphatidylserine (didodecanoyl, n-C12:0) | cytosol | 2.7.8.8 | WP_013746226.1 | -
PSD120: Phosphatidylserine decarboxylase (n-C12:0) | H+ + Phosphatidylserine (didodecanoyl, n-C12:0) -> CO2 + Phosphatidylethanolamine (didodecanoyl, n-C12:0) | cytosol | 4.1.1.65 | WP_013745782.1 | -
PAPA120: Phosphatidate phosphatase (n-C12:0) | H2O + 1,2-didodecanoyl-sn-glycerol 3-phosphate -> 1,2-Diacyl-sn-glycerol (didodecanoyl, n-C12:0) + Phosphate | cytosol | - | - | -
DAGK120: Diacylglycerol kinase (n-C12:0) | 1,2-Diacyl-sn-glycerol (didodecanoyl, n-C12:0) + ATP -> ADP + H+ + 1,2-didodecanoyl-sn-glycerol 3-phosphate | cytosol | - | WP_013746133.1 | -
APH120: Acylphosphatase (C12:0) | Dodecanoly-phosphate (n-C12:0) + H2O -> Dodecanoate (n-C12:0) + 2 H+ + Phosphate | cytosol | - | WP_013745108.1 | -
ACPPAT140: Acyl-(acyl carrier protein):phosphate acyltransferase (C14:0) | H+ + Myristoyl-ACP (n-C14:0ACP) + Phosphate -> Acyl carrier protein + Tetradecanoyl-phosphate (n-C14:0) | cytosol | - | WP_013745785.1 and WP_013745789.1 | -
APG3PAT140: Acyl-phosphate:glycerol-3-phosphate acyltransferase (C14:0) | Glycerol 3-phosphate + Tetradecanoyl-phosphate (n-C14:0) -> 1-tetradecanoyl-sn-glycerol 3-phosphate + H+ + Phosphate | cytosol | - | WP_013747078.1 | -
AGPAT140: 1-tetradecanoyl-sn-glycerol 3-phosphate O-acyltransferase (n-C14:0) | 1-tetradecanoyl-sn-glycerol 3-phosphate + Myristoyl-ACP (n-C14:0ACP) -> Acyl carrier protein + 1,2-ditetradecanoyl-sn-glycerol 3-phosphate | cytosol | 2.3.1.51 | WP_013745431.1 | -
DASYN140: CDP-diacylglycerol synthetase (n-C14:0) | CTP + H+ + 1,2-ditetradecanoyl-sn-glycerol 3-phosphate -> CDP-1,2-ditetradecanoylglycerol + Diphosphate | cytosol | 2.7.7.41 | WP_013746655.1 | -
PGSA140: Phosphatidylglycerol synthase (n-C14:0) | CDP-1,2-ditetradecanoylglycerol + Glycerol 3-phosphate -> CMP + H+ + Phosphatidylglycerophosphate (ditetradecanoyl, n-C14:0) | cytosol | - | WP_013745478.1 | -
PGPP140: Phosphatidylglycerol phosphate phosphatase (n-C14:0) | H2O + Phosphatidylglycerophosphate (ditetradecanoyl, n-C14:0) -> Phosphatidylglycerol (ditetradecanoyl, n-C14:0) + Phosphate | cytosol | - | WP_043885307.1 | -
PSSA140: Phosphatidylserine syntase (n-C14:0) | CDP-1,2-ditetradecanoylglycerol + L-Serine -> CMP + H+ + Phosphatidylserine (ditetradecanoyl, n-C14:0) | cytosol | - | WP_013746226.1 | -
PSD140: Phosphatidylserine decarboxylase (n-C14:0) | H+ + Phosphatidylserine (ditetradecanoyl, n-C14:0) -> CO2 + Phosphatidylethanolamine (ditetradecanoyl, n-C14:0) | cytosol | - | WP_013745782.1 | -
PAPA140: Phosphatidate phosphatase (n-C14:0) | H2O + 1,2-ditetradecanoyl-sn-glycerol 3-phosphate -> 1,2-Diacyl-sn-glycerol (ditetradecanoyl, n-C14:0) + Phosphate | cytosol | - | - | -
DAGK140: Diacylglycerol kinase (n-C14:0) | 1,2-Diacyl-sn-glycerol (ditetradecanoyl, n-C14:0) + ATP -> ADP + H+ + 1,2-ditetradecanoyl-sn-glycerol 3-phosphate | cytosol | - | WP_013746133.1 | -
APH140: Acylphosphatase (C14:0) | H2O + Tetradecanoyl-phosphate (n-C14:0) -> 2 H+ + Phosphate + Tetradecanoate (n-C14:0) | cytosol | - | WP_013745108.1 | -
ACPPAT141: Acyl-(acyl carrier protein):phosphate acyltransferase (C14:1) | H+ + Phosphate + Cis-tetradec-7-enoyl-[acyl-carrier protein] (n-C14:1) -> Acyl carrier protein + Tetradecanoyl-phosphate (n-C14:1) | cytosol | - | WP_013745785.1 and WP_013745789.1 | -
APG3PAT141: Acyl-phosphate:glycerol-3-phosphate acyltransferase (C14:1) | Glycerol 3-phosphate + Tetradecanoyl-phosphate (n-C14:1) -> 1-tetradec-7-enoyl-sn-glycerol 3-phosphate + H+ + Phosphate | cytosol | - | WP_013747078.1 | -
AGPAT141: 1-tetradec-7-enoyl-sn-glycerol 3-phosphate O-acyltransferase (n-C14:1) | 1-tetradec-7-enoyl-sn-glycerol 3-phosphate + Cis-tetradec-7-enoyl-[acyl-carrier protein] (n-C14:1) -> Acyl carrier protein + 1,2-ditetradec-7-enoyl-sn-glycerol 3-phosphate | cytosol | 2.3.1.51 | WP_013745431.1 | -
DASYN141: CDP-diacylglycerol synthetase (n-C14:1) | CTP + H+ + 1,2-ditetradec-7-enoyl-sn-glycerol 3-phosphate -> CDP-1,2-ditetradec-7-enoylglycerol + Diphosphate | cytosol | 2.7.7.41 | WP_013746655.1 | -
PGSA141: Phosphatidylglycerol synthase (n-C14:1) | CDP-1,2-ditetradec-7-enoylglycerol + Glycerol 3-phosphate -> CMP + H+ + Phosphatidylglycerophosphate (ditetradec-7-enoyl, n-C14:1) | cytosol | - | WP_013745478.1 | -
PGPP141: Phosphatidylglycerol phosphate phosphatase (n-C14:1) | H2O + Phosphatidylglycerophosphate (ditetradec-7-enoyl, n-C14:1) -> Phosphatidylglycerol (ditetradec-7-enoyl, n-C14:1) + Phosphate | cytosol | - | WP_043885307.1 | -
PSSA141: Phosphatidylserine syntase (n-C14:1) | CDP-1,2-ditetradec-7-enoylglycerol + L-Serine -> CMP + H+ + Phosphatidylserine (ditetradec-7-enoyl, n-C14:1) | cytosol | - | WP_013746226.1 | -
PSD141: Phosphatidylserine decarboxylase (n-C14:1) | H+ + Phosphatidylserine (ditetradec-7-enoyl, n-C14:1) -> CO2 + Phosphatidylethanolamine (ditetradec-7-enoyl, n-C14:1) | cytosol | - | WP_013745782.1 | -
APH141: Acylphosphatase (C14:1) | H2O + Tetradecanoyl-phosphate (n-C14:1) -> 2 H+ + Phosphate + Tetradecenoate (n-C14:1) | cytosol | - | WP_013745108.1 | -
2AGPEAT141: 2-acyl-glycerophospho-ethanolamine acyltransferase (n-C14:1) | 2-Acyl-sn-glycero-3-phosphoethanolamine (n-C14:1) + ATP + Tetradecenoate (n-C14:1) -> AMP + Phosphatidylethanolamine (ditetradec-7-enoyl, n-C14:1) + Diphosphate | cytosol | - | - | -
ACPPAT160: Acyl-(acyl carrier protein):phosphate acyltransferase (C16:0) | H+ + Palmitoyl-ACP (n-C16:0ACP) + Phosphate -> Acyl carrier protein + Hexadecanoyl-phosphate (n-C16:0) | cytosol | - | WP_013745785.1 and WP_013745789.1 | -
APG3PAT160: Acyl-phosphate:glycerol-3-phosphate acyltransferase (C16:0) | Glycerol 3-phosphate + Hexadecanoyl-phosphate (n-C16:0) -> 1-hexadecanoyl-sn-glycerol 3-phosphate + H+ + Phosphate | cytosol | - | WP_013747078.1 | -
AGPAT160: 1-hexadecanoyl-sn-glycerol 3-phosphate O-acyltransferase (n-C16:0) | 1-hexadecanoyl-sn-glycerol 3-phosphate + Palmitoyl-ACP (n-C16:0ACP) -> Acyl carrier protein + 1,2-dihexadecanoyl-sn-glycerol 3-phosphate | cytosol | 2.3.1.51 | WP_013745431.1 | -
DASYN160: CDP-diacylglycerol synthetase (n-C16:0) | CTP + H+ + 1,2-dihexadecanoyl-sn-glycerol 3-phosphate -> CDP-1,2-dihexadecanoylglycerol + Diphosphate | cytosol | 2.7.7.41 | WP_013746655.1 | -
PGSA160: Phosphatidylglycerol synthase (n-C16:0) | CDP-1,2-dihexadecanoylglycerol + Glycerol 3-phosphate -> CMP + H+ + Phosphatidylglycerophosphate (dihexadecanoyl, n-C16:0) | cytosol | 2.7.8.5 | WP_013745478.1 | -
PGPP160: Phosphatidylglycerol phosphate phosphatase (n-C16:0) | H2O + Phosphatidylglycerophosphate (dihexadecanoyl, n-C16:0) -> Phosphatidylglycerol (dihexadecanoyl, n-C16:0) + Phosphate | cytosol | 3.1.3.27 | WP_043885307.1 | -
PSSA160: Phosphatidylserine syntase (n-C16:0) | CDP-1,2-dihexadecanoylglycerol + L-Serine -> CMP + H+ + Phosphatidylserine (dihexadecanoyl, n-C16:0) | cytosol | 2.7.8.8 | WP_013746226.1 | -
PSD160: Phosphatidylserine decarboxylase (n-C16:0) | H+ + Phosphatidylserine (dihexadecanoyl, n-C16:0) -> CO2 + Phosphatidylethanolamine (dihexadecanoyl, n-C16:0) | cytosol | 4.1.1.65 | WP_013745782.1 | -
APH160: Acylphosphatase (C16:0) | H2O + Hexadecanoyl-phosphate (n-C16:0) -> 2 H+ + Hexadecanoate (n-C16:0) + Phosphate | cytosol | - | WP_013745108.1 | -
ACPPAT161: Acyl-(acyl carrier protein):phosphate acyltransferase (C16:1) | H+ + Cis-hexadec-9-enoyl-[acyl-carrier protein] (n-C16:1) + Phosphate -> Acyl carrier protein + Hexadecanoyl-phosphate (n-C16:1) | cytosol | - | WP_013745785.1 and WP_013745789.1 | -
APG3PAT161: Acyl-phosphate:glycerol-3-phosphate acyltransferase (C16:1) | Glycerol 3-phosphate + Hexadecanoyl-phosphate (n-C16:1) -> 1-hexadec-9-enoyl-sn-glycerol 3-phosphate + H+ + Phosphate | cytosol | - | WP_013747078.1 | -
AGPAT161: 1-hexadec-7-enoyl-sn-glycerol 3-phosphate O-acyltransferase (n-C16:1) | 1-hexadec-9-enoyl-sn-glycerol 3-phosphate + Cis-hexadec-9-enoyl-[acyl-carrier protein] (n-C16:1) -> Acyl carrier protein + 1,2-dihexadec-9-enoyl-sn-glycerol 3-phosphate | cytosol | 2.3.1.51 | WP_013745431.1 | -
DASYN161: CDP-diacylglycerol synthetase (n-C16:1) | CTP + H+ + 1,2-dihexadec-9-enoyl-sn-glycerol 3-phosphate -> CDP-1,2-dihexadec-9-enoylglycerol + Diphosphate | cytosol | 2.7.7.41 | WP_013746655.1 | -
PGSA161: Phosphatidylglycerol synthase (n-C16:1) | CDP-1,2-dihexadec-9-enoylglycerol + Glycerol 3-phosphate -> CMP + H+ + Phosphatidylglycerophosphate (dihexadec-9-enoyl, n-C16:1) | cytosol | 2.7.8.5 | WP_013745478.1 | -
PGPP161: Phosphatidylglycerol phosphate phosphatase (n-C16:1) | H2O + Phosphatidylglycerophosphate (dihexadec-9-enoyl, n-C16:1) -> Phosphatidylglycerol (dihexadec-9-enoyl, n-C16:1) + Phosphate | cytosol | 3.1.3.27 | WP_043885307.1 | -
PSSA161: Phosphatidylserine syntase (n-C16:1) | CDP-1,2-dihexadec-9-enoylglycerol + L-Serine -> CMP + H+ + Phosphatidylserine (dihexadec-9-enoyl, n-C16:1) | cytosol | 2.7.8.8 | WP_013746226.1 | -
PSD161: Phosphatidylserine decarboxylase (n-C16:1) | H+ + Phosphatidylserine (dihexadec-9-enoyl, n-C16:1) -> CO2 + Phosphatidylethanolamine (dihexadec-9enoyl, n-C16:1) | cytosol | 4.1.1.65 | WP_013745782.1 | -
APH161: Acylphosphatase (C16:1) | H2O + Hexadecanoyl-phosphate (n-C16:1) -> 2 H+ + Hexadecenoate (n-C16:1) + Phosphate | cytosol | - | WP_013745108.1 | -
2AGPEAT161: 2-acyl-glycerophospho-ethanolamine acyltransferase (n-C16:1) | 2-Acyl-sn-glycero-3-phosphoethanolamine (n-C16:1) + ATP + Hexadecenoate (n-C16:1) -> AMP + Phosphatidylethanolamine (dihexadec-9enoyl, n-C16:1) + Diphosphate | cytosol | - | - | -
ACPPAT180: Acyl-(acyl carrier protein):phosphate acyltransferase (C18:0) | H+ + Octadecanoyl-ACP (n-C18:0ACP) + Phosphate -> Acyl carrier protein + Octadecanoyl-phosphate (n-C18:0) | cytosol | - | WP_013745785.1 and WP_013745789.1 | -
APG3PAT180: Acyl-phosphate:glycerol-3-phosphate acyltransferase (C18:0) | Glycerol 3-phosphate + Octadecanoyl-phosphate (n-C18:0) -> 1-octadecanoyl-sn-glycerol 3-phosphate + H+ + Phosphate | cytosol | - | WP_013747078.1 | -
AGPAT180: 1-octadecanoyl-sn-glycerol 3-phosphate O-acyltransferase (n-C18:0) | 1-octadecanoyl-sn-glycerol 3-phosphate + Octadecanoyl-ACP (n-C18:0ACP) -> Acyl carrier protein + 1,2-dioctadecanoyl-sn-glycerol 3-phosphate | cytosol | 2.3.1.51 | WP_013745431.1 | -
DASYN180: CDP-diacylglycerol synthetase (n-C18:0) | CTP + H+ + 1,2-dioctadecanoyl-sn-glycerol 3-phosphate -> CDP-1,2-dioctadecanoylglycerol + Diphosphate | cytosol | 2.7.7.41 | WP_013746655.1 | -
PGSA180: Phosphatidylglycerol synthase (n-C18:0) | CDP-1,2-dioctadecanoylglycerol + Glycerol 3-phosphate -> CMP + H+ + Phosphatidylglycerophosphate (dioctadecanoyl, n-C18:0) | cytosol | 2.7.8.5 | WP_013745478.1 | -
PGPP180: Phosphatidylglycerol phosphate phosphatase (n-C18:0) | H2O + Phosphatidylglycerophosphate (dioctadecanoyl, n-C18:0) -> Phosphatidylglycerol (dioctadecanoyl, n-C18:0) + Phosphate | cytosol | 3.1.3.27 | WP_043885307.1 | -
PSSA180: Phosphatidylserine syntase (n-C18:0) | CDP-1,2-dioctadecanoylglycerol + L-Serine -> CMP + H+ + Phosphatidylserine (dioctadecanoyl, n-C18:0) | cytosol | 2.7.8.8 | WP_013746226.1 | -
PSD180: Phosphatidylserine decarboxylase (n-C18:0) | H+ + Phosphatidylserine (dioctadecanoyl, n-C18:0) -> CO2 + Phosphatidylethanolamine (dioctadecanoyl, n-C18:0) | cytosol | 4.1.1.65 | WP_013745782.1 | -
PAPA180: Phosphatidate phosphatase (n-C18:0) | H2O + 1,2-dioctadecanoyl-sn-glycerol 3-phosphate -> 1,2-Diacyl-sn-glycerol (dioctadecanoyl, n-C18:0) + Phosphate | cytosol | - | - | -
DAGK180: Diacylglycerol kinase (n-C18:0) | 1,2-Diacyl-sn-glycerol (dioctadecanoyl, n-C18:0) + ATP -> ADP + H+ + 1,2-dioctadecanoyl-sn-glycerol 3-phosphate | cytosol | - | WP_013746133.1 | -
APH180: Acylphosphatase (C18:0) | H2O + Octadecanoyl-phosphate (n-C18:0) -> 2 H+ + Octadecanoate (n-C18:0) + Phosphate | cytosol | - | WP_013745108.1 | -
ACPPAT181: Acyl-(acyl carrier protein):phosphate acyltransferase (C18:1) | H+ + Cis-octadec-11-enoyl-[acyl-carrier protein] (n-C18:1) + Phosphate -> Acyl carrier protein + Octadecanoyl-phosphate (n-C18:1) | cytosol | - | WP_013745785.1 and WP_013745789.1 | -
APG3PAT181: Acyl-phosphate:glycerol-3-phosphate acyltransferase (C18:1) | Glycerol 3-phosphate + Octadecanoyl-phosphate (n-C18:1) -> 1-octadec-11-enoyl-sn-glycerol 3-phosphate + H+ + Phosphate | cytosol | - | WP_013747078.1 | -
AGPAT181: 1-octadec-7-enoyl-sn-glycerol 3-phosphate O-acyltransferase (n-C18:1) | 1-octadec-11-enoyl-sn-glycerol 3-phosphate + Cis-octadec-11-enoyl-[acyl-carrier protein] (n-C18:1) -> Acyl carrier protein + 1,2-dioctadec-11-enoyl-sn-glycerol 3-phosphate | cytosol | 2.3.1.51 | WP_013745431.1 | -
DASYN181: CDP-diacylglycerol synthetase (n-C18:1) | CTP + H+ + 1,2-dioctadec-11-enoyl-sn-glycerol 3-phosphate -> CDP-1,2-dioctadec-11-enoylglycerol + Diphosphate | cytosol | 2.7.7.41 | WP_013746655.1 | -
PGSA181: Phosphatidylglycerol synthase (n-C18:1) | CDP-1,2-dioctadec-11-enoylglycerol + Glycerol 3-phosphate -> CMP + H+ + Phosphatidylglycerophosphate (dioctadec-11-enoyl, n-C18:1) | cytosol | 2.7.8.5 | WP_013745478.1 | -
PGPP181: Phosphatidylglycerol phosphate phosphatase (n-C18:1) | H2O + Phosphatidylglycerophosphate (dioctadec-11-enoyl, n-C18:1) -> Phosphatidylglycerol (dioctadec-11-enoyl, n-C18:1) + Phosphate | cytosol | 3.1.3.27 | WP_043885307.1 | -
PSSA181: Phosphatidylserine syntase (n-C18:1) | CDP-1,2-dioctadec-11-enoylglycerol + L-Serine -> CMP + H+ + Phosphatidylserine (dioctadec-11-enoyl, n-C18:1) | cytosol | 2.7.8.8 | WP_013746226.1 | -
PSD181: Phosphatidylserine decarboxylase (n-C18:1) | H+ + Phosphatidylserine (dioctadec-11-enoyl, n-C18:1) -> CO2 + Phosphatidylethanolamine (dioctadec-11-enoyl, n-C18:1) | cytosol | 4.1.1.65 | WP_013745782.1 | -
APH181: Acylphosphatase (C18:1) | H2O + Octadecanoyl-phosphate (n-C18:1) -> 2 H+ + Octadecenoate (n-C18:1) + Phosphate | cytosol | - | WP_013745108.1 | -
DAGK141: Diacylglycerol kinase (n-C14:1) | 1,2-Diacyl-sn-glycerol (ditetradec-7-enoyl, n-C14:1) + ATP -> ADP + H+ + 1,2-ditetradec-7-enoyl-sn-glycerol 3-phosphate | cytosol | - | WP_013746133.1 | -
DAGK160: Diacylglycerol kinase (n-C16:0) | 1,2-Diacyl-sn-glycerol (dihexadecanoyl, n-C16:0) + ATP -> ADP + H+ + 1,2-dihexadecanoyl-sn-glycerol 3-phosphate | cytosol | 2.7.1.107 | WP_013746133.1 | -
DAGK161: Diacylglycerol kinase (n-C16:1) | 1,2-Diacyl-sn-glycerol (dihexadec-9-enoyl, n-C16:1) + ATP -> ADP + H+ + 1,2-dihexadec-9-enoyl-sn-glycerol 3-phosphate | cytosol | - | WP_013746133.1 | -
G3PD2_1: Glycerol-3-phosphate dehydrogenase (NADP) | Dihydroxyacetone phosphate + H+ + Nicotinamide adenine dinucleotide phosphate - reduced -> Glycerol 3-phosphate + Nicotinamide adenine dinucleotide phosphate | cytosol | 1.1.1.94 | WP_013745809.1 | -
G3PAT120: Glycerol-3-phosphate acyltransferase (C12:0) | Dodecanoyl-ACP (n-C12:0ACP) + Glycerol 3-phosphate -> 1-dodecanoyl-sn-glycerol 3-phosphate + Acyl carrier protein | cytosol | 2.3.1.15 | WP_013745582.1 or (WP_013745582.1 and WP_013745789.1) | -
G3PAT140: Glycerol-3-phosphate acyltransferase (C14:0) | Glycerol 3-phosphate + Myristoyl-ACP (n-C14:0ACP) -> 1-tetradecanoyl-sn-glycerol 3-phosphate + Acyl carrier protein | cytosol | 2.3.1.15 | WP_013745582.1 or (WP_013745582.1 and WP_013745789.1) | -
G3PAT141: Glycerol-3-phosphate acyltransferase (C14:1) | Glycerol 3-phosphate + Cis-tetradec-7-enoyl-[acyl-carrier protein] (n-C14:1) -> 1-tetradec-7-enoyl-sn-glycerol 3-phosphate + Acyl carrier protein | cytosol | 2.3.1.15 | WP_013745582.1 or (WP_013745582.1 and WP_013745789.1) | -
G3PAT160: Glycerol-3-phosphate acyltransferase (C16:0) | Glycerol 3-phosphate + Palmitoyl-ACP (n-C16:0ACP) -> 1-hexadecanoyl-sn-glycerol 3-phosphate + Acyl carrier protein | cytosol | 2.3.1.15 | WP_013745582.1 or (WP_013745582.1 and WP_013745789.1) | -
G3PAT161: Glycerol-3-phosphate acyltransferase (C16:1) | Glycerol 3-phosphate + Cis-hexadec-9-enoyl-[acyl-carrier protein] (n-C16:1) -> 1-hexadec-9-enoyl-sn-glycerol 3-phosphate + Acyl carrier protein | cytosol | 2.3.1.15 | WP_013745582.1 or (WP_013745582.1 and WP_013745789.1) | -
G3PAT180: Glycerol-3-phosphate acyltransferase (C18:0) | Glycerol 3-phosphate + Octadecanoyl-ACP (n-C18:0ACP) -> 1-octadecanoyl-sn-glycerol 3-phosphate + Acyl carrier protein | cytosol | 2.3.1.15 | WP_013745582.1 or (WP_013745582.1 and WP_013745789.1) | -
G3PAT181: Glycerol-3-phosphate acyltransferase (C18:1) | Glycerol 3-phosphate + Cis-octadec-11-enoyl-[acyl-carrier protein] (n-C18:1) -> 1-octadec-11-enoyl-sn-glycerol 3-phosphate + Acyl carrier protein | cytosol | 2.3.1.15 | WP_013745582.1 or (WP_013745582.1 and WP_013745789.1) | -
GPDDA1: Glycerophosphodiester phosphodiesterase (Glycerophosphocholine) | Sn-Glycero-3-phosphocholine + H2O -> Choline + Glycerol 3-phosphate + H+ | cytosol | 3.1.4.46 | WP_013746360.1 or WP_013746879.1 | -
GPDDA1pp: Glycerophosphodiester phosphodiesterase (Glycerophosphocholine) | Sn-Glycero-3-phosphocholine + H2O -> Choline + Glycerol 3-phosphate + H+ | periplasm | 3.1.4.46 | WP_013746360.1 | -
GPDDA2pp: Glycerophosphodiester phosphodiesterase (Glycerophosphoethanolamine) | Sn-Glycero-3-phosphoethanolamine + H2O -> Ethanolamine + Glycerol 3-phosphate + H+ | periplasm | 3.1.4.46 | WP_013746360.1 | -
GPDDA3: Glycerophosphodiester phosphodiesterase (Glycerophosphoserine) | Glycerophosphoserine + H2O -> Glycerol 3-phosphate + H+ + L-Serine | cytosol | 3.1.4.46 | WP_013746360.1 or WP_013746879.1 | -
GPDDA3pp: Glycerophosphodiester phosphodiesterase (Glycerophosphoserine) | Glycerophosphoserine + H2O -> Glycerol 3-phosphate + H+ + L-Serine | periplasm | 3.1.4.46 | WP_013746360.1 | -
GPDDA4pp: Glycerophosphodiester phosphodiesterase (Glycerophosphoglycerol) | Glycerophosphoglycerol + H2O -> Glycerol + Glycerol 3-phosphate + H+ | periplasm | 3.1.4.46 | WP_013746360.1 | -
CLPNS120pp: Cardiolipin synthase (periplasmic, n-C12:0) | 2 Phosphatidylglycerol (didodecanoyl, n-C12:0) <-> Cardiolipin (tetradodecanoyl, n-C12:0) + Glycerol | periplasm | - | WP_013747081.1 | -
CLPNH120pp: Cardiolipin hydrolase (periplasm, n-C12:0) | Cardiolipin (tetradodecanoyl, n-C12:0) + H2O -> H+ + 1,2-didodecanoyl-sn-glycerol 3-phosphate + Phosphatidylglycerol (didodecanoyl, n-C12:0) | periplasm | - | - | -
PLIPA1A120pp: Phospholipase A1 (phosphatidate, n-C12:0) (periplasm) | H2O + 1,2-didodecanoyl-sn-glycerol 3-phosphate -> 2-dodecanoyl-sn-glycerol 3-phosphate + Dodecanoate (n-C12:0) | periplasm | 3.1.1.32 | WP_013746317.1 | -
PLIPA1G120pp: Phospholipase A1 (phosphatidylglycerol, n-C12:0) (periplasm) | H2O + Phosphatidylglycerol (didodecanoyl, n-C12:0) -> 2-Acyl-sn-glycero-3-phosphoglycerol (n-C12:0) + Dodecanoate (n-C12:0) + H+ | periplasm | - | WP_013746317.1 | -
CLPNS140pp: Cardiolipin synthase (periplasmic, n-C14:0) | 2 Phosphatidylglycerol (ditetradecanoyl, n-C14:0) <-> Cardiolipin (tetratetradecanoyl, n-C14:0) + Glycerol | periplasm | - | WP_013747081.1 | -
CLPNH140pp: Cardiolipin hydrolase (periplasm, n-C14:0) | Cardiolipin (tetratetradecanoyl, n-C14:0) + H2O -> H+ + 1,2-ditetradecanoyl-sn-glycerol 3-phosphate + Phosphatidylglycerol (ditetradecanoyl, n-C14:0) | periplasm | - | - | -
PLIPA1A140pp: Phospholipase A1 (phosphatidate, n-C14:0) (periplasm) | H2O + 1,2-ditetradecanoyl-sn-glycerol 3-phosphate -> 2-tetradecanoyl-sn-glycerol 3-phosphate + Tetradecanoate (n-C14:0) | periplasm | 3.1.1.32 | WP_013746317.1 | -
PLIPA1G140pp: Phospholipase A1 (phosphatidylglycerol, n-C14:0) (periplasm) | H2O + Phosphatidylglycerol (ditetradecanoyl, n-C14:0) -> 2-Acyl-sn-glycero-3-phosphoglycerol (n-C14:0) + H+ + Tetradecanoate (n-C14:0) | periplasm | - | WP_013746317.1 | -
CLPNS141pp: Cardiolipin synthase (periplasmic, n-C14:1) | 2 Phosphatidylglycerol (ditetradec-7-enoyl, n-C14:1) <-> Cardiolipin (tetratetradec-7-enoyl, n-C14:1) + Glycerol | periplasm | - | WP_013747081.1 | -
CLPNH141pp: Cardiolipin hydrolase (periplasm, n-C14:1) | Cardiolipin (tetratetradec-7-enoyl, n-C14:1) + H2O -> H+ + 1,2-ditetradec-7-enoyl-sn-glycerol 3-phosphate + Phosphatidylglycerol (ditetradec-7-enoyl, n-C14:1) | periplasm | - | - | -
PAPA141pp: Phosphatidate phosphatase (periplasmic, n-C14:1) | H2O + 1,2-ditetradec-7-enoyl-sn-glycerol 3-phosphate -> 1,2-Diacyl-sn-glycerol (ditetradec-7-enoyl, n-C14:1) + Phosphate | periplasm | - | - | -
PLIPA1A141pp: Phospholipase A1 (phosphatidate, n-C14:1) (periplasm) | H2O + 1,2-ditetradec-7-enoyl-sn-glycerol 3-phosphate -> 2-tetradec-7-enoyl-sn-glycerol 3-phosphate + Tetradecenoate (n-C14:1) | periplasm | 3.1.1.32 | WP_013746317.1 | -
PLIPA1G141pp: Phospholipase A1 (phosphatidylglycerol, n-C14:1) (periplasm) | H2O + Phosphatidylglycerol (ditetradec-7-enoyl, n-C14:1) -> 2-Acyl-sn-glycero-3-phosphoglycerol (n-C14:1) + H+ + Tetradecenoate (n-C14:1) | periplasm | - | WP_013746317.1 | -
CLPNS160pp: Cardiolipin synthase (periplasmic, n-C16:0) | 2 Phosphatidylglycerol (dihexadecanoyl, n-C16:0) <-> Cardiolipin (tetrahexadecanoyl, n-C16:0) + Glycerol | periplasm | - | WP_013747081.1 | -
CLPNH160pp: Cardiolipin hydrolase (periplasm, n-C16:0) | Cardiolipin (tetrahexadecanoyl, n-C16:0) + H2O -> H+ + 1,2-dihexadecanoyl-sn-glycerol 3-phosphate + Phosphatidylglycerol (dihexadecanoyl, n-C16:0) | periplasm | - | - | -
PAPA160pp: Phosphatidate phosphatase (periplasmic, n-C16:0) | H2O + 1,2-dihexadecanoyl-sn-glycerol 3-phosphate -> 1,2-Diacyl-sn-glycerol (dihexadecanoyl, n-C16:0) + Phosphate | periplasm | 3.1.3.4 | - | -
PLIPA1A160pp: Phospholipase A1 (phosphatidate, n-C16:0) (periplasm) | H2O + 1,2-dihexadecanoyl-sn-glycerol 3-phosphate -> 2-hexadecanoyl-sn-glycerol 3-phosphate + Hexadecanoate (n-C16:0) | periplasm | 3.1.1.32 | WP_013746317.1 | -
PLIPA1G160pp: Phospholipase A1 (phosphatidylglycerol, n-C16:0) (periplasm) | H2O + Phosphatidylglycerol (dihexadecanoyl, n-C16:0) -> 2-Acyl-sn-glycero-3-phosphoglycerol (n-C16:0) + H+ + Hexadecanoate (n-C16:0) | periplasm | - | WP_013746317.1 | -
CLPNS161pp: Cardiolipin synthase (periplasmic, n-C16:1) | 2 Phosphatidylglycerol (dihexadec-9-enoyl, n-C16:1) <-> Cardiolipin (tetrahexadec-9-enoyl, n-C16:1) + Glycerol | periplasm | - | WP_013747081.1 | -
CLPNH161pp: Cardiolipin hydrolase (periplasm, n-C16:1) | Cardiolipin (tetrahexadec-9-enoyl, n-C16:1) + H2O -> H+ + 1,2-dihexadec-9-enoyl-sn-glycerol 3-phosphate + Phosphatidylglycerol (dihexadec-9-enoyl, n-C16:1) | periplasm | - | - | -
PAPA161pp: Phosphatidate phosphatase (periplasmic, n-C16:1) | H2O + 1,2-dihexadec-9-enoyl-sn-glycerol 3-phosphate -> 1,2-Diacyl-sn-glycerol (dihexadec-9-enoyl, n-C16:1) + Phosphate | periplasm | - | - | -
PLIPA1A161pp: Phospholipase A1 (phosphatidate, n-C16:1) (periplasm) | H2O + 1,2-dihexadec-9-enoyl-sn-glycerol 3-phosphate -> 2-hexadec-9-enoyl-sn-glycerol 3-phosphate + Hexadecenoate (n-C16:1) | periplasm | - | WP_013746317.1 | -
PLIPA1G161pp: Phospholipase A1 (phosphatidylglycerol, n-C16:1) (periplasm) | H2O + Phosphatidylglycerol (dihexadec-9-enoyl, n-C16:1) -> 2-Acyl-sn-glycero-3-phosphoglycerol (n-C16:1) + H+ + Hexadecenoate (n-C16:1) | periplasm | - | WP_013746317.1 | -
CLPNS180pp: Cardiolipin synthase (periplasmic, n-C18:0) | 2 Phosphatidylglycerol (dioctadecanoyl, n-C18:0) <-> Cardiolipin (tetraoctadecanoyl, n-C18:0) + Glycerol | periplasm | - | WP_013747081.1 | -
CLPNH180pp: Cardiolipin hydrolase (periplasm, n-C18:0) | Cardiolipin (tetraoctadecanoyl, n-C18:0) + H2O -> H+ + 1,2-dioctadecanoyl-sn-glycerol 3-phosphate + Phosphatidylglycerol (dioctadecanoyl, n-C18:0) | periplasm | - | - | -
PLIPA1A180pp: Phospholipase A1 (phosphatidate, n-C18:0) (periplasm) | H2O + 1,2-dioctadecanoyl-sn-glycerol 3-phosphate -> 2-octadecanoyl-sn-glycerol 3-phosphate + Octadecanoate (n-C18:0) | periplasm | 3.1.1.32 | WP_013746317.1 | -
PLIPA1G180pp: Phospholipase A1 (phosphatidylglycerol, n-C18:0) (periplasm) | H2O + Phosphatidylglycerol (dioctadecanoyl, n-C18:0) -> 2-Acyl-sn-glycero-3-phosphoglycerol (n-C18:0) + H+ + Octadecanoate (n-C18:0) | periplasm | - | WP_013746317.1 | -
CLPNS181pp: Cardiolipin synthase (periplasmic, n-C18:1) | 2 Phosphatidylglycerol (dioctadec-11-enoyl, n-C18:1) <-> Cardiolipin (tetraoctadec-11-enoyl, n-C18:1) + Glycerol | periplasm | - | WP_013747081.1 | -
CLPNH181pp: Cardiolipin hydrolase (periplasm, n-C18:1) | Cardiolipin (tetraoctadec-11-enoyl, n-C18:1) + H2O -> H+ + 1,2-dioctadec-11-enoyl-sn-glycerol 3-phosphate + Phosphatidylglycerol (dioctadec-11-enoyl, n-C18:1) | periplasm | - | - | -
PLIPA1A181pp: Phospholipase A1 (phosphatidate, n-C18:1) (periplasm) | H2O + 1,2-dioctadec-11-enoyl-sn-glycerol 3-phosphate -> 2-octadec-11-enoyl-sn-glycerol 3-phosphate + Octadecenoate (n-C18:1) | periplasm | - | WP_013746317.1 | -
PLIPA1G181pp: Phospholipase A1 (phosphatidylglycerol, n-C18:1) (periplasm) | H2O + Phosphatidylglycerol (dioctadec-11-enoyl, n-C18:1) -> 2-Acyl-sn-glycero-3-phosphoglycerol (n-C18:1) + H+ + Octadecenoate (n-C18:1) | periplasm | - | WP_013746317.1 | -
GPDDA5: Glycerophosphodiester phosphodiesterase (Glycerophosphoinositol) | Sn-Glycero-3-phospho-1-inositol + H2O -> Glycerol 3-phosphate + H+ + Myo-Inositol | cytosol | 3.1.4.44 | WP_013746360.1 or WP_013746879.1 | -
GPDDA5pp: Glycerophosphodiester phosphodiesterase (Glycerophosphoinositol) | Sn-Glycero-3-phospho-1-inositol + H2O -> Glycerol 3-phosphate + H+ + Myo-Inositol | periplasm | 3.1.4.44 | WP_013746360.1 | -
LPLIPAL2A120: Lysophospholipase L2 (2-acylglycerophosphotidate, n-C12:0) | 2-dodecanoyl-sn-glycerol 3-phosphate + H2O -> Dodecanoate (n-C12:0) + Glycerol 3-phosphate + 2 H+ | cytosol | 3.1.1.5 | WP_013746116.1 | -
LPLIPAL2A140: Lysophospholipase L2 (2-acylglycerophosphotidate, n-C14:0) | 2-tetradecanoyl-sn-glycerol 3-phosphate + H2O -> Glycerol 3-phosphate + 2 H+ + Tetradecanoate (n-C14:0) | cytosol | 3.1.1.5 | WP_013746116.1 | -
LPLIPAL2A141: Lysophospholipase L2 (2-acylglycerophosphotidate, n-C14:1) | 2-tetradec-7-enoyl-sn-glycerol 3-phosphate + H2O -> Glycerol 3-phosphate + 2 H+ + Tetradecenoate (n-C14:1) | cytosol | 3.1.1.5 | WP_013746116.1 | -
LPLIPAL2A160: Lysophospholipase L2 (2-acylglycerophosphotidate, n-C16:0) | 2-hexadecanoyl-sn-glycerol 3-phosphate + H2O -> Glycerol 3-phosphate + 2 H+ + Hexadecanoate (n-C16:0) | cytosol | 3.1.1.5 | WP_013746116.1 | -
LPLIPAL2A161: Lysophospholipase L2 (2-acylglycerophosphotidate, n-C16:1) | 2-hexadec-9-enoyl-sn-glycerol 3-phosphate + H2O -> Glycerol 3-phosphate + 2 H+ + Hexadecenoate (n-C16:1) | cytosol | - | WP_013746116.1 | -
LPLIPAL2A180: Lysophospholipase L2 (2-acylglycerophosphotidate, n-C18:0) | 2-octadecanoyl-sn-glycerol 3-phosphate + H2O -> Glycerol 3-phosphate + 2 H+ + Octadecanoate (n-C18:0) | cytosol | 3.1.1.5 | WP_013746116.1 | -
LPLIPAL2A181: Lysophospholipase L2 (2-acylglycerophosphotidate, n-C18:1) | 2-octadec-11-enoyl-sn-glycerol 3-phosphate + H2O -> Glycerol 3-phosphate + 2 H+ + Octadecenoate (n-C18:1) | cytosol | - | WP_013746116.1 | -
LPLIPAL2E120: Lysophospholipase L2 (2-acylglycerophosphoethanolamine, n-C12:0) | 2-Acyl-sn-glycero-3-phosphoethanolamine (n-C12:0) + H2O -> Dodecanoate (n-C12:0) + Sn-Glycero-3-phosphoethanolamine + H+ | cytosol | - | WP_013746116.1 | -
GPDDA2: Glycerophosphodiester phosphodiesterase (Glycerophosphoethanolamine) | Sn-Glycero-3-phosphoethanolamine + H2O -> Ethanolamine + Glycerol 3-phosphate + H+ | cytosol | 3.1.4.46 | WP_013746360.1 or WP_013746879.1 | -
LPLIPAL2E140: Lysophospholipase L2 (2-acylglycerophosphoethanolamine, n-C14:0) | 2-Acyl-sn-glycero-3-phosphoethanolamine (n-C14:0) + H2O -> Sn-Glycero-3-phosphoethanolamine + H+ + Tetradecanoate (n-C14:0) | cytosol | - | WP_013746116.1 | -
LPLIPAL2E141: Lysophospholipase L2 (2-acylglycerophosphoethanolamine, n-C14:1) | 2-Acyl-sn-glycero-3-phosphoethanolamine (n-C14:1) + H2O -> Sn-Glycero-3-phosphoethanolamine + H+ + Tetradecenoate (n-C14:1) | cytosol | - | WP_013746116.1 | -
LPLIPAL2E160: Lysophospholipase L2 (2-acylglycerophosphoethanolamine, n-C16:0) | 2-Acyl-sn-glycero-3-phosphoethanolamine (n-C16:0) + H2O -> Sn-Glycero-3-phosphoethanolamine + H+ + Hexadecanoate (n-C16:0) | cytosol | 3.1.1.5 | WP_013746116.1 | -
LPLIPAL2E161: Lysophospholipase L2 (2-acylglycerophosphoethanolamine, n-C16:1) | 2-Acyl-sn-glycero-3-phosphoethanolamine (n-C16:1) + H2O -> Sn-Glycero-3-phosphoethanolamine + H+ + Hexadecenoate (n-C16:1) | cytosol | - | WP_013746116.1 | -
LPLIPAL2E180: Lysophospholipase L2 (2-acylglycerophosphoethanolamine, n-C18:0) | 2-Acyl-sn-glycero-3-phosphoethanolamine (n-C18:0) + H2O -> Sn-Glycero-3-phosphoethanolamine + H+ + Octadecanoate (n-C18:0) | cytosol | 3.1.1.5 | WP_013746116.1 | -
LPLIPAL2E181: Lysophospholipase L2 (2-acylglycerophosphoethanolamine, n-C18:1) | 2-Acyl-sn-glycero-3-phosphoethanolamine (n-C18:1) + H2O -> Sn-Glycero-3-phosphoethanolamine + H+ + Octadecenoate (n-C18:1) | cytosol | - | WP_013746116.1 | -
LPLIPAL2G120: Lysophospholipase L2 (2-acylglycerophosphoglycerol, n-C12:0) | 2-Acyl-sn-glycero-3-phosphoglycerol (n-C12:0) + H2O -> Dodecanoate (n-C12:0) + Glycerophosphoglycerol + H+ | cytosol | - | WP_013746116.1 | -
GPDDA4: Glycerophosphodiester phosphodiesterase (Glycerophosphoglycerol) | Glycerophosphoglycerol + H2O -> Glycerol + Glycerol 3-phosphate + H+ | cytosol | 3.1.4.46 | WP_013746360.1 or WP_013746879.1 | -
LPLIPAL2G140: Lysophospholipase L2 (2-acylglycerophosphoglycerol, n-C14:0) | 2-Acyl-sn-glycero-3-phosphoglycerol (n-C14:0) + H2O -> Glycerophosphoglycerol + H+ + Tetradecanoate (n-C14:0) | cytosol | - | WP_013746116.1 | -
LPLIPAL2G141: Lysophospholipase L2 (2-acylglycerophosphoglycerol, n-C14:1) | 2-Acyl-sn-glycero-3-phosphoglycerol (n-C14:1) + H2O -> Glycerophosphoglycerol + H+ + Tetradecenoate (n-C14:1) | cytosol | - | WP_013746116.1 | -
LPLIPAL2G160: Lysophospholipase L2 (2-acylglycerophosphoglycerol, n-C16:0) | 2-Acyl-sn-glycero-3-phosphoglycerol (n-C16:0) + H2O -> Glycerophosphoglycerol + H+ + Hexadecanoate (n-C16:0) | cytosol | - | WP_013746116.1 | -
LPLIPAL2G161: Lysophospholipase L2 (2-acylglycerophosphoglycerol, n-C16:1) | 2-Acyl-sn-glycero-3-phosphoglycerol (n-C16:1) + H2O -> Glycerophosphoglycerol + H+ + Hexadecenoate (n-C16:1) | cytosol | - | WP_013746116.1 | -
LPLIPAL2G180: Lysophospholipase L2 (2-acylglycerophosphoglycerol, n-C18:0) | 2-Acyl-sn-glycero-3-phosphoglycerol (n-C18:0) + H2O -> Glycerophosphoglycerol + H+ + Octadecanoate (n-C18:0) | cytosol | - | WP_013746116.1 | -
LPLIPAL2G181: Lysophospholipase L2 (2-acylglycerophosphoglycerol, n-C18:1) | 2-Acyl-sn-glycero-3-phosphoglycerol (n-C18:1) + H2O -> Glycerophosphoglycerol + H+ + Octadecenoate (n-C18:1) | cytosol | - | WP_013746116.1 | -
PGPP120pp: Phosphatidylglycerol phosphate phosphatase (periplasm, n-C14:0) | H2O + Phosphatidylglycerophosphate (didodecanoyl, n-C12:0) -> Phosphatidylglycerol (didodecanoyl, n-C12:0) + Phosphate | periplasm | 3.1.3.27 | WP_043885307.1 | -
PGPP140pp: Phosphatidylglycerol phosphate phosphatase (periplasm, n-C14:0) | H2O + Phosphatidylglycerophosphate (ditetradecanoyl, n-C14:0) -> Phosphatidylglycerol (ditetradecanoyl, n-C14:0) + Phosphate | periplasm | - | WP_043885307.1 | -
PGPP141pp: Phosphatidylglycerol phosphate phosphatase (periplasm, n-C14:1) | H2O + Phosphatidylglycerophosphate (ditetradec-7-enoyl, n-C14:1) -> Phosphatidylglycerol (ditetradec-7-enoyl, n-C14:1) + Phosphate | periplasm | - | WP_043885307.1 | -
PGPP160pp: Phosphatidylglycerol phosphate phosphatase (periplasm, n-C16:0) | H2O + Phosphatidylglycerophosphate (dihexadecanoyl, n-C16:0) -> Phosphatidylglycerol (dihexadecanoyl, n-C16:0) + Phosphate | periplasm | 3.1.3.27 | WP_043885307.1 | -
PGPP161pp: Phosphatidylglycerol phosphate phosphatase (periplasm, n-C16:1) | H2O + Phosphatidylglycerophosphate (dihexadec-9-enoyl, n-C16:1) -> Phosphatidylglycerol (dihexadec-9-enoyl, n-C16:1) + Phosphate | periplasm | 3.1.3.27 | WP_043885307.1 | -
PGPP180pp: Phosphatidylglycerol phosphate phosphatase (periplasm, n-C18:0) | H2O + Phosphatidylglycerophosphate (dioctadecanoyl, n-C18:0) -> Phosphatidylglycerol (dioctadecanoyl, n-C18:0) + Phosphate | periplasm | 3.1.3.27 | WP_043885307.1 | -
PGPP181pp: Phosphatidylglycerol phosphate phosphatase (periplasm, n-C18:1) | H2O + Phosphatidylglycerophosphate (dioctadec-11-enoyl, n-C18:1) -> Phosphatidylglycerol (dioctadec-11-enoyl, n-C18:1) + Phosphate | periplasm | 3.1.3.27 | WP_043885307.1 | -
PLIPA1E120pp: Phospholipase A1 (phosphatidylethanolamine, n-C12:0) (periplasm) | H2O + Phosphatidylethanolamine (didodecanoyl, n-C12:0) -> 2-Acyl-sn-glycero-3-phosphoethanolamine (n-C12:0) + Dodecanoate (n-C12:0) + H+ | periplasm | - | WP_013746317.1 | -
PLIPA1E140pp: Phospholipase A1 (phosphatidylethanolamine, n-C14:0) (periplasm) | H2O + Phosphatidylethanolamine (ditetradecanoyl, n-C14:0) -> 2-Acyl-sn-glycero-3-phosphoethanolamine (n-C14:0) + H+ + Tetradecanoate (n-C14:0) | periplasm | - | WP_013746317.1 | -
PLIPA1E141pp: Phospholipase A1 (phosphatidylethanolamine, n-C14:1) (periplasm) | H2O + Phosphatidylethanolamine (ditetradec-7-enoyl, n-C14:1) -> 2-Acyl-sn-glycero-3-phosphoethanolamine (n-C14:1) + H+ + Tetradecenoate (n-C14:1) | periplasm | - | WP_013746317.1 | -
PLIPA1E160pp: Phospholipase A1 (phosphatidylethanolamine, n-C16:0) (periplasm) | H2O + Phosphatidylethanolamine (dihexadecanoyl, n-C16:0) -> 2-Acyl-sn-glycero-3-phosphoethanolamine (n-C16:0) + H+ + Hexadecanoate (n-C16:0) | periplasm | 3.1.1.32 | WP_013746317.1 | -
PLIPA1E161pp: Phospholipase A1 (phosphatidylethanolamine, n-C16:1) (periplasm) | H2O + Phosphatidylethanolamine (dihexadec-9enoyl, n-C16:1) -> 2-Acyl-sn-glycero-3-phosphoethanolamine (n-C16:1) + H+ + Hexadecenoate (n-C16:1) | periplasm | - | WP_013746317.1 | -
PLIPA1E180pp: Phospholipase A1 (phosphatidylethanolamine, n-C18:0) (periplasm) | H2O + Phosphatidylethanolamine (dioctadecanoyl, n-C18:0) -> 2-Acyl-sn-glycero-3-phosphoethanolamine (n-C18:0) + H+ + Octadecanoate (n-C18:0) | periplasm | 3.1.1.32 | WP_013746317.1 | -
PLIPA1E181pp: Phospholipase A1 (phosphatidylethanolamine, n-C18:1) (periplasm) | H2O + Phosphatidylethanolamine (dioctadec-11-enoyl, n-C18:1) -> 2-Acyl-sn-glycero-3-phosphoethanolamine (n-C18:1) + H+ + Octadecenoate (n-C18:1) | periplasm | - | WP_013746317.1 | -

Genes: WP_013745785.1, WP_013745789.1, WP_013745431.1, WP_013747078.1, WP_013745108.1, WP_013747081.1, WP_013746133.1, WP_013746655.1, WP_013745582.1, WP_013745809.1, WP_013746360.1, WP_013746879.1, WP_013746116.1, WP_043885307.1, WP_013745478.1, WP_013746317.1, WP_013745782.1, WP_013746226.1